Organism: Brevirhabdus pacifica. Proteins placed by automatic annotation (unreviewed entries).

Sub-pathway: 2-hydroxy-3-oxobutyl phosphate from D-ribulose 5-phosphate
Step 1 of 1: 3,4-dihydroxy-2-butanone-4-phosphate synthase (EC 4.1.99.12). Genes: ribB (BV394_03285, A0A1U7DFX2)
  D-ribulose 5-phosphate = (2S)-2-hydroxy-3-oxobutyl phosphate + formate + H(+) [RHEA:18457]

Sub-pathway: 5-amino-6-(D-ribitylamino)uracil from GTP
Step 1 of 4: GTP cyclohydrolase II (EC 3.5.4.25). Genes: ribA (BV394_08435, A0A1U7DIL3)
  GTP + 4 H2O = 2,5-diamino-6-hydroxy-4-(5-phosphoribosylamino)-pyrimidine + formate + 2 phosphate + 3 H(+) [RHEA:23704]
Step 2 of 4: diaminohydroxyphosphoribosylaminopyrimidine deaminase (EC 3.5.4.26); 5-amino-6-(5-phosphoribosylamino)uracil reductase (EC 1.1.1.193). Genes: BV394_03310 (A0A1U7DLR3)
  2,5-diamino-6-hydroxy-4-(5-phosphoribosylamino)-pyrimidine + H2O + H(+) = 5-amino-6-(5-phospho-D-ribosylamino)uracil + NH4(+) [RHEA:21868]
  5-amino-6-(5-phospho-D-ribitylamino)uracil + NADP(+) = 5-amino-6-(5-phospho-D-ribosylamino)uracil + NADPH + H(+) [RHEA:17845]

Sub-pathway: riboflavin from 2-hydroxy-3-oxobutyl phosphate and 5-amino-6-(D-ribitylamino)uracil
Step 1 of 2: 6,7-dimethyl-8-ribityllumazine synthase (EC 2.5.1.78). Genes: ribH (BV394_03280, A0A1U7DFY6)
  (2S)-2-hydroxy-3-oxobutyl phosphate + 5-amino-6-(D-ribitylamino)uracil = 6,7-dimethyl-8-(1-D-ribityl)lumazine + phosphate + 2 H2O + H(+) [RHEA:26152]

Pathway: riboflavin biosynthesis (cofactor biosynthesis) in Brevirhabdus pacifica.
